Organism: Setaria italica
Source: MapMan bin assignment (PLAZA 5.0)

Genes assigned to this bin (3):
- Seita.6G150900
- Seita.3G049900
- Seita.1G379600

MapMan bin: Solute transport > carrier-mediated transport > CDF superfamily > CDF family > zinc cation transporter (Zn-CDF)
Identifier: 24.2.9.2.3
Parent bin: Solute transport > carrier-mediated transport > CDF superfamily > CDF family
